Myo-inositol biosynthesis in Zea mays

Class: Polyol metabolism. Proteins placed by automatic annotation (unreviewed entries).

Sub-pathway: myo-inositol from D-glucose 6-phosphate
Step 1 of 2: inositol-3-phosphate synthase (EC 5.5.1.4). Genes: LOC100037797 (A1JUJ0), B6T9P4, C4J0L8, LOC100381529 (A0A1D6GRR4), LOC542540 (A0A1D6JSL7), Zm00001eb276490 (A0A804PWX3), Zm00001eb283250 (A0A804PZN1), Zm00001eb378070 (A0A804R2R9), Zm00001eb408420 (A0A804RD38)
  D-glucose 6-phosphate = 1D-myo-inositol 3-phosphate [RHEA:10716]
Step 2 of 2: inositol-phosphate phosphatase (EC 3.1.3.25). Genes: B6TEX0, C0PP27, LOC100384405 (K7URV3)
  a myo-inositol phosphate + H2O = myo-inositol + phosphate [RHEA:24056]

Not placed at a step:
Other members. Genes: C0HGT0, LOC100384851 (A0A804LQ24), LOC100283131 (A0A804M085), mips2 (A0ACM8QBK3)
